MapMan bin: Cell cycle organisation > DNA replication > preinitiation > origin recognition complex > component ORC1
Species: Allium sativum
Database: MapMan bin assignment (PLAZA 5.0)
Identifier: 13.2.1.1.1
Parent bin: Cell cycle organisation > DNA replication > preinitiation > origin recognition complex

Genes assigned to this bin (1):
- Asa6G03360
